# Fatty acid degradation - Mesitornis unicolor (brown roatelo)
KEGG pathway mui00071
Organism: Mesitornis unicolor (brown roatelo) (Eukaryotes > Animals > Birds > other Neoaves)
The steps and any description are KEGG's general ones. This genome's genes are matched to them by orthology.
Class: Metabolism > Lipid metabolism

## beta-Oxidation (module M00087, complete in this genome)
(1) Palmitoyl-CoA => trans-Hexadec-2-enoyl-CoA. Palmitoyl-CoA + FAD <=> trans-Hexadec-2-enoyl-CoA + FADH2 (R01279, EC 1.3.3.6, 1.3.8.8). Catalysed by acyl-CoA oxidase: ACOX3 (104536463), ACOX1 (104538390); long-chain-acyl-CoA dehydrogenase: ACADL (104539287).
(2) trans-Hexadec-2-enoyl-CoA <=> (S)-3-Hydroxyhexadecanoyl-CoA. (S)-3-Hydroxyhexadecanoyl-CoA <=> trans-Hexadec-2-enoyl-CoA + H2O (R04738, EC 4.2.1.17). Catalysed by enoyl-CoA hydratase: ECHS1 (104538961); enoyl-CoA hydratase / 3-hydroxyacyl-CoA dehydrogenase / 3,2-trans-enoyl-CoA isomerase: EHHADH (104546147); enoyl-CoA hydratase / long-chain 3-hydroxyacyl-CoA dehydrogenase: HADHA (104542112).
(3) (S)-3-Hydroxyhexadecanoyl-CoA <=> 3-Oxopalmitoyl-CoA. (S)-3-Hydroxyhexadecanoyl-CoA + NAD+ <=> 3-Oxopalmitoyl-CoA + NADH + H+ (R04737, EC 1.1.1.211, 1.1.1.35). Catalysed by 3-hydroxyacyl-CoA dehydrogenase: HADH (104534499); enoyl-CoA hydratase / 3-hydroxyacyl-CoA dehydrogenase / 3,2-trans-enoyl-CoA isomerase: EHHADH; enoyl-CoA hydratase / long-chain 3-hydroxyacyl-CoA dehydrogenase: HADHA.
(4) 3-Oxopalmitoyl-CoA <=> Tetradecanoyl-CoA + Acetyl-CoA. Tetradecanoyl-CoA + Acetyl-CoA <=> CoA + 3-Oxopalmitoyl-CoA (R03991, EC 2.3.1.16). Catalysed by acetyl-CoA acyltransferase 2: ACAA2 (104540605); acetyl-CoA acyltransferase: 104535894; acetyl-CoA acyltransferase 1: ACAA1 (104546343).
(5) Tetradecanoyl-CoA => trans-Tetradec-2-enoyl-CoA. Tetradecanoyl-CoA + FAD <=> trans-Tetradec-2-enoyl-CoA + FADH2 (R03990, EC 1.3.3.6, 1.3.8.8). Catalysed by acyl-CoA oxidase: ACOX3, ACOX1; long-chain-acyl-CoA dehydrogenase: ACADL.
(6) trans-Tetradec-2-enoyl-CoA <=> (S)-3-Hydroxytetradecanoyl-CoA. (S)-3-Hydroxytetradecanoyl-CoA <=> trans-Tetradec-2-enoyl-CoA + H2O (R04740, EC 4.2.1.17). Catalysed by enoyl-CoA hydratase: ECHS1; enoyl-CoA hydratase / 3-hydroxyacyl-CoA dehydrogenase / 3,2-trans-enoyl-CoA isomerase: EHHADH; enoyl-CoA hydratase / long-chain 3-hydroxyacyl-CoA dehydrogenase: HADHA.
(7) (S)-3-Hydroxytetradecanoyl-CoA <=> 3-Oxotetradecanoyl-CoA. (S)-3-Hydroxytetradecanoyl-CoA + NAD+ <=> 3-Oxotetradecanoyl-CoA + NADH (R04739, EC 1.1.1.211, 1.1.1.35). Catalysed by 3-hydroxyacyl-CoA dehydrogenase: HADH; enoyl-CoA hydratase / 3-hydroxyacyl-CoA dehydrogenase / 3,2-trans-enoyl-CoA isomerase: EHHADH; enoyl-CoA hydratase / long-chain 3-hydroxyacyl-CoA dehydrogenase: HADHA.
(8) 3-Oxotetradecanoyl-CoA <=> Lauroyl-CoA + Acetyl-CoA. Lauroyl-CoA + Acetyl-CoA <=> CoA + 3-Oxotetradecanoyl-CoA (R03858, EC 2.3.1.16). Catalysed by acetyl-CoA acyltransferase 2: ACAA2; acetyl-CoA acyltransferase: 104535894; acetyl-CoA acyltransferase 1: ACAA1.
(9) Lauroyl-CoA => 2-trans-Dodecenoyl-CoA. Lauroyl-CoA + FAD <=> 2-trans-Dodecenoyl-CoA + FADH2 (R03857, EC 1.3.3.6, 1.3.8.8). Catalysed by acyl-CoA oxidase: ACOX3, ACOX1; long-chain-acyl-CoA dehydrogenase: ACADL.
(10) 2-trans-Dodecenoyl-CoA <=> (S)-3-Hydroxydodecanoyl-CoA. (S)-3-Hydroxydodecanoyl-CoA <=> 2-trans-Dodecenoyl-CoA + H2O (R04170, EC 4.2.1.17). Catalysed by enoyl-CoA hydratase: ECHS1; enoyl-CoA hydratase / 3-hydroxyacyl-CoA dehydrogenase / 3,2-trans-enoyl-CoA isomerase: EHHADH; enoyl-CoA hydratase / long-chain 3-hydroxyacyl-CoA dehydrogenase: HADHA.
(11) (S)-3-Hydroxydodecanoyl-CoA <=> 3-Oxododecanoyl-CoA. (S)-3-Hydroxydodecanoyl-CoA + NAD+ <=> 3-Oxododecanoyl-CoA + NADH + H+ (R04741, EC 1.1.1.211, 1.1.1.35). Catalysed by 3-hydroxyacyl-CoA dehydrogenase: HADH; enoyl-CoA hydratase / 3-hydroxyacyl-CoA dehydrogenase / 3,2-trans-enoyl-CoA isomerase: EHHADH; enoyl-CoA hydratase / long-chain 3-hydroxyacyl-CoA dehydrogenase: HADHA.
(12) 3-Oxododecanoyl-CoA <=> Decanoyl-CoA + Acetyl-CoA. Decanoyl-CoA + Acetyl-CoA <=> CoA + 3-Oxododecanoyl-CoA (R04742, EC 2.3.1.16). Catalysed by acetyl-CoA acyltransferase 2: ACAA2; acetyl-CoA acyltransferase: 104535894; acetyl-CoA acyltransferase 1: ACAA1.
(13) Decanoyl-CoA => trans-Dec-2-enoyl-CoA. Decanoyl-CoA + FAD <=> trans-Dec-2-enoyl-CoA + FADH2 (R04754, EC 1.3.3.6, 1.3.8.8). Catalysed by acyl-CoA oxidase: ACOX3, ACOX1; long-chain-acyl-CoA dehydrogenase: ACADL.
(14) trans-Dec-2-enoyl-CoA <=> (S)-Hydroxydecanoyl-CoA. (S)-Hydroxydecanoyl-CoA <=> trans-Dec-2-enoyl-CoA + H2O (R04744, EC 4.2.1.17). Catalysed by enoyl-CoA hydratase: ECHS1; enoyl-CoA hydratase / 3-hydroxyacyl-CoA dehydrogenase / 3,2-trans-enoyl-CoA isomerase: EHHADH; enoyl-CoA hydratase / long-chain 3-hydroxyacyl-CoA dehydrogenase: HADHA.
(15) (S)-Hydroxydecanoyl-CoA <=> 3-Oxodecanoyl-CoA. (S)-Hydroxydecanoyl-CoA + NAD+ <=> 3-Oxodecanoyl-CoA + NADH + H+ (R04743, EC 1.1.1.211, 1.1.1.35). Catalysed by 3-hydroxyacyl-CoA dehydrogenase: HADH; enoyl-CoA hydratase / 3-hydroxyacyl-CoA dehydrogenase / 3,2-trans-enoyl-CoA isomerase: EHHADH; enoyl-CoA hydratase / long-chain 3-hydroxyacyl-CoA dehydrogenase: HADHA.
(16) 3-Oxodecanoyl-CoA <=> Octanoyl-CoA + Acetyl-CoA. Octanoyl-CoA + Acetyl-CoA <=> CoA + 3-Oxodecanoyl-CoA (R03778, EC 2.3.1.16). Catalysed by acetyl-CoA acyltransferase 2: ACAA2; acetyl-CoA acyltransferase: 104535894; acetyl-CoA acyltransferase 1: ACAA1.
(17) Octanoyl-CoA => trans-Oct-2-enoyl-CoA. Octanoyl-CoA + FAD <=> trans-Oct-2-enoyl-CoA + FADH2 (R03777, EC 1.3.3.6, 1.3.8.8). Catalysed by acyl-CoA oxidase: ACOX3, ACOX1; long-chain-acyl-CoA dehydrogenase: ACADL.
(18) trans-Oct-2-enoyl-CoA <=> (S)-3-Hydroxyoctanoyl-CoA. (S)-3-Hydroxyoctanoyl-CoA <=> trans-Oct-2-enoyl-CoA + H2O (R04746, EC 4.2.1.17). Catalysed by enoyl-CoA hydratase: ECHS1; enoyl-CoA hydratase / 3-hydroxyacyl-CoA dehydrogenase / 3,2-trans-enoyl-CoA isomerase: EHHADH; enoyl-CoA hydratase / long-chain 3-hydroxyacyl-CoA dehydrogenase: HADHA.
(19) (S)-3-Hydroxyoctanoyl-CoA <=> 3-Oxooctanoyl-CoA. (S)-3-Hydroxyoctanoyl-CoA + NAD+ <=> 3-Oxooctanoyl-CoA + NADH + H+ (R04745, EC 1.1.1.211, 1.1.1.35). Catalysed by 3-hydroxyacyl-CoA dehydrogenase: HADH; enoyl-CoA hydratase / 3-hydroxyacyl-CoA dehydrogenase / 3,2-trans-enoyl-CoA isomerase: EHHADH; enoyl-CoA hydratase / long-chain 3-hydroxyacyl-CoA dehydrogenase: HADHA.
(20) 3-Oxooctanoyl-CoA <=> Hexanoyl-CoA + Acetyl-CoA. Hexanoyl-CoA + Acetyl-CoA <=> CoA + 3-Oxooctanoyl-CoA (R04747, EC 2.3.1.16). Catalysed by acetyl-CoA acyltransferase 2: ACAA2; acetyl-CoA acyltransferase: 104535894; acetyl-CoA acyltransferase 1: ACAA1.
(21) Hexanoyl-CoA => trans-Hex-2-enoyl-CoA. Hexanoyl-CoA + FAD <=> trans-Hex-2-enoyl-CoA + FADH2 (R04751, EC 1.3.3.6, 1.3.8.1, 1.3.8.5, 1.3.8.8). Catalysed by acyl-CoA oxidase: ACOX3, ACOX1; butyryl-CoA dehydrogenase: ACADS (104534181); long-chain-acyl-CoA dehydrogenase: ACADL; short-chain 2-methylacyl-CoA dehydrogenase: ACADSB (104548039).
(22) trans-Hex-2-enoyl-CoA <=> (S)-Hydroxyhexanoyl-CoA. (S)-Hydroxyhexanoyl-CoA <=> trans-Hex-2-enoyl-CoA + H2O (R04749, EC 4.2.1.17). Catalysed by enoyl-CoA hydratase: ECHS1; enoyl-CoA hydratase / 3-hydroxyacyl-CoA dehydrogenase / 3,2-trans-enoyl-CoA isomerase: EHHADH; enoyl-CoA hydratase / long-chain 3-hydroxyacyl-CoA dehydrogenase: HADHA.
(23) (S)-Hydroxyhexanoyl-CoA <=> 3-Oxohexanoyl-CoA. (S)-Hydroxyhexanoyl-CoA + NAD+ <=> 3-Oxohexanoyl-CoA + NADH + H+ (R04748, EC 1.1.1.211, 1.1.1.35). Catalysed by 3-hydroxyacyl-CoA dehydrogenase: HADH; enoyl-CoA hydratase / 3-hydroxyacyl-CoA dehydrogenase / 3,2-trans-enoyl-CoA isomerase: EHHADH; enoyl-CoA hydratase / long-chain 3-hydroxyacyl-CoA dehydrogenase: HADHA.
(24) 3-Oxohexanoyl-CoA <=> Butanoyl-CoA + Acetyl-CoA. Acetyl-CoA + Butanoyl-CoA <=> CoA + 3-Oxohexanoyl-CoA (R01177, EC 2.3.1.16, 2.3.1.9). Catalysed by acetyl-CoA C-acetyltransferase: ACAT2 (104534014), ACAT1 (104534170); acetyl-CoA acyltransferase 2: ACAA2; acetyl-CoA acyltransferase: 104535894; acetyl-CoA acyltransferase 1: ACAA1.
(25) Butanoyl-CoA => Crotonoyl-CoA. Butanoyl-CoA + FAD <=> FADH2 + Crotonoyl-CoA (R01175, EC 1.3.3.6, 1.3.8.1). Catalysed by acyl-CoA oxidase: ACOX3, ACOX1; butyryl-CoA dehydrogenase: ACADS; short-chain 2-methylacyl-CoA dehydrogenase: ACADSB.
(26) Crotonoyl-CoA <=> (S)-3-Hydroxybutanoyl-CoA. (S)-3-Hydroxybutanoyl-CoA <=> Crotonoyl-CoA + H2O (R03026, EC 4.2.1.17). Catalysed by enoyl-CoA hydratase: ECHS1; enoyl-CoA hydratase / 3-hydroxyacyl-CoA dehydrogenase / 3,2-trans-enoyl-CoA isomerase: EHHADH; enoyl-CoA hydratase / long-chain 3-hydroxyacyl-CoA dehydrogenase: HADHA.
(27) (S)-3-Hydroxybutanoyl-CoA <=> Acetoacetyl-CoA. (S)-3-Hydroxybutanoyl-CoA + NAD+ <=> Acetoacetyl-CoA + NADH + H+ (R01975, EC 1.1.1.35). Catalysed by 3-hydroxyacyl-CoA dehydrogenase: HADH; enoyl-CoA hydratase / 3-hydroxyacyl-CoA dehydrogenase / 3,2-trans-enoyl-CoA isomerase: EHHADH.
(28) Acetoacetyl-CoA <=> Acetyl-CoA. 2 Acetyl-CoA <=> CoA + Acetoacetyl-CoA (R00238, EC 2.3.1.16, 2.3.1.9). Catalysed by acetyl-CoA C-acetyltransferase: ACAT2, ACAT1; acetyl-CoA acyltransferase 2: ACAA2; acetyl-CoA acyltransferase: 104535894; acetyl-CoA acyltransferase 1: ACAA1.

## Further reactions
Hexadecanoic acid <=> Palmitoyl-CoA. ATP + Hexadecanoic acid + CoA <=> AMP + Palmitoyl-CoA + Diphosphate (R01280, EC 6.2.1.3). Catalysed by long-chain-fatty-acid---CoA ligase: ACSL6 (104539760), ACSL1 (104545926), ACSL5 (104547521), 104547707, ACSL3 (104534124); long-chain-fatty-acid---CoA ligase: ACSBG1 (104534503), ACSBG2 (104543733).
L-Palmitoylcarnitine => Palmitoyl-CoA. Palmitoyl-CoA + L-Carnitine <=> CoA + L-Palmitoylcarnitine (R01923, EC 2.3.1.21). Catalysed by carnitine O-palmitoyltransferase 1, liver isoform: CPT1A (104536096); carnitine O-palmitoyltransferase 2: CPT2 (104534213).
cis,cis-3,6-Dodecadienoyl-CoA <=> trans,cis-Lauro-2,6-dienoyl-CoA (R04756, EC 5.3.3.8). Catalysed by enoyl-CoA hydratase / 3-hydroxyacyl-CoA dehydrogenase / 3,2-trans-enoyl-CoA isomerase: EHHADH; Delta3-Delta2-enoyl-CoA isomerase: ECI1 (104536647); Delta3-Delta2-enoyl-CoA isomerase: ECI2 (104542932).
Primary alcohol <=> Aldehyde. Primary alcohol + NAD+ <=> Aldehyde + NADH + H+ (R00623, EC 1.1.1.1). Catalysed by S-(hydroxymethyl)glutathione dehydrogenase / alcohol dehydrogenase: ADH5 (104534773); alcohol dehydrogenase 1/7: 104543141.
Aldehyde <=> Fatty acid. Aldehyde + NAD+ + H2O <=> Fatty acid + NADH + H+ (R00631, EC 1.2.1.3). Catalysed by aldehyde dehydrogenase (NAD+): ALDH2 (104537141), ALDH3A2 (104548391); aldehyde dehydrogenase family 9 member A1: ALDH9A1 (104543235); aldehyde dehydrogenase family 7 member A1: ALDH7A1 (104543834).
Fatty acid => omega-Hydroxy fatty acid. Fatty acid + Oxygen + [Reduced NADPH---hemoprotein reductase] <=> omega-Hydroxy fatty acid + [Oxidized NADPH---hemoprotein reductase] + H2O (R01348, EC 1.14.14.80). Catalysed by long-chain fatty acid omega-monooxygenase: 104533292.

## Modules complete in this genome
beta-Oxidation, acyl-CoA synthesis (M00086)
beta-Oxidation (M00087)
